Organism: Oleiphilus messinensis. Proteins placed by automatic annotation (unreviewed entries).

Member: ethanolamine ammonia-lyase (EC 4.3.1.7). Genes: eutC (OLMES_4492, A0A1Y0ID76), eutB (OLMES_4493, A0A1Y0IE85)
  ethanolamine = acetaldehyde + NH4(+) [RHEA:15313]

Pathway: ethanolamine degradation (amine and polyamine degradation) in Oleiphilus messinensis.
